One subsystem of Path2Models BMID000000142311, a genome-scale metabolic model of Francisella noatunensis subsp. orientalis (strain Toba 04): 4 reactions and 4 genes.
The model assigns no subsystems; reactions are grouped by the KEGG pathway of their KEGG reaction, so a group may be only a fragment of its pathway. Arrows are two-way because the pipeline did not curate directions.

- H2O + citraconate(2-) ⇌ D-erythro-3-methylmalate(2-) in the intracellular. R03898 (EC 4.2.1.35), encoded by OOM_0038. KEGG R03898.
- H2O + citraconate(2-) ⇌ D-citramalate(2-) in the intracellular. (R)-2-Methylmalate hydro-lyase (EC 4.2.1.35), encoded by OOM_0038. KEGG R03896.
- H(+) + 2 pyruvate ⇌ CO(2) + 2-acetyllactate in the intracellular. pyruvate:pyruvate acetaldehydetransferase (decarboxylating) (EC 2.2.1.6, 4.1.3.18), encoded by OOM_1339. KEGG R00006, R00226.
- CoA + itaconate(2-) + ATP ⇌ itaconyl-CoA(5-) + ADP + phosphate in the intracellular. Itaconate:CoA ligase (ADP-forming) (EC 6.2.1.5), encoded by OOM_1171 or OOM_1172. KEGG R02404.

Subsystem: C5-Branched dibasic acid metabolism